Transport reactions in the metabolic network seed_Seed176299_3 of Agrobacterium fabrum (strain C58 / ATCC 33970) (Agrobacterium tumefaciens (strain C58)) (part 1 of 2)

- Glucose dehydrogenase (ubiquinone-8 as acceptor) (rxn10116): D-glucose [extracellular region] + ubiquinone-8 [cytoplasm] + H2O [extracellular region] => D-gluconate [extracellular region] + ubiquinol-8 [cytoplasm] + H(+) [extracellular region]. Genes: peg.3633
- ATP phosphohydrolase (polar-amino-acid-importing) (rxn05155): ATP [cytoplasm] + L-glutamine [extracellular region] + H2O [cytoplasm] => ADP [cytoplasm] + H(+) [cytoplasm] + L-glutamine [cytoplasm] + phosphate [cytoplasm]. Genes: (peg.1732 and peg.3858 and peg.4718) or (peg.3858 and peg.4444 and peg.4718). EC 7.4.2.1
- ATP phosphohydrolase (polar-amino-acid-importing) (rxn05146): ATP [cytoplasm] + L-glutamate [extracellular region] + H2O [cytoplasm] => ADP [cytoplasm] + H(+) [cytoplasm] + L-glutamate [cytoplasm] + phosphate [cytoplasm]. Genes: (peg.3345 and peg.3809 and peg.3855) or (peg.3346 and peg.3809 and peg.3855). EC 7.4.2.1
- Glycine betaine transport via ABC system (rxn05181): ATP [cytoplasm] + glycine betaine [extracellular region] + H2O [cytoplasm] => ADP [cytoplasm] + H(+) [cytoplasm] + glycine betaine [cytoplasm] + phosphate [cytoplasm]. Genes: peg.962 or (peg.1287 and peg.1288 and peg.1289) or (peg.2211 and peg.2212 and peg.2213) or (peg.3308 and peg.3309 and peg.3310 and peg.3311) or (peg.3461 and peg.3462 and peg.3463) or peg.426 or peg.4410 or peg.4701 or peg.4702 or peg.4703 or peg.961 or peg.963
- Hexadecanoate transport via proton symport (rxn10162): H(+) (translocated) [extracellular region] + hexadecanoate [extracellular region] <=> H(+) (translocated) [cytoplasm] + hexadecanoate [cytoplasm]. Genes: peg.2764
- hexanesulfonate transport via ABC system (rxn05585): 1-hexanesulfonic acid [extracellular region] + ATP [cytoplasm] + H2O [cytoplasm] => ADP [cytoplasm] + 1-hexanesulfonic acid [cytoplasm] + H(+) [cytoplasm] + phosphate [cytoplasm]. Genes: (peg.3652 and peg.3653 and peg.3654) or peg.5290 or peg.5291 or peg.5292
- Mercury (Hg+2) ABC transporter (rxn10343): ATP [cytoplasm] + Hg(2+) [cytoplasm] + H2O [cytoplasm] => ADP [cytoplasm] + Hg(2+) [extracellular region] + H(+) [cytoplasm] + phosphate [cytoplasm]. Genes: peg.1223 or peg.1359 or peg.2493
- ATP phosphohydrolase (polar-amino-acid-importing) (rxn05164): L-histidine [extracellular region] + ATP [cytoplasm] + H2O [cytoplasm] => L-histidine [cytoplasm] + ADP [cytoplasm] + H(+) [cytoplasm] + phosphate [cytoplasm]. Genes: (peg.2513 and peg.2515) or peg.4802. EC 7.4.2.1
- (K++H+)-ATPase (rxn10168): ATP [cytoplasm] + K(+) [extracellular region] + H2O [cytoplasm] => ADP [cytoplasm] + H(+) [cytoplasm] + K(+) [cytoplasm] + phosphate [cytoplasm]. Genes: peg.3058 or (peg.3056 and peg.3057). EC 7.2.2.6
- hydrogenase (ubiquinone-8: 2 protons) (rxn10118): 2 H(+) (translocated) [cytoplasm] + H2 [cytoplasm] + ubiquinone-8 [cytoplasm] => 2 H(+) (translocated) [extracellular region] + ubiquinol-8 [cytoplasm]. Genes: peg.3555. EC 1.18.99.1
- Isethionate transport via ABC system (rxn05594): ATP [cytoplasm] + 2-hydroxyethane-1-sulfonate [extracellular region] + H2O [cytoplasm] => ADP [cytoplasm] + 2-hydroxyethane-1-sulfonate [cytoplasm] + H(+) [cytoplasm] + phosphate [cytoplasm]. Genes: (peg.3652 and peg.3653 and peg.3654) or peg.5290 or peg.5291 or peg.5292
- TRANS-RXNBWI-115525.ce.maizeexp.K+_K+ (rxn05596): H(+) (translocated) [extracellular region] + K(+) [cytoplasm] <=> H(+) (translocated) [cytoplasm] + K(+) [extracellular region]. Genes: peg.1856 or peg.2502
- TRANS-RXN-187.ce (rxn05206): K(+) [extracellular region] <=> K(+) [cytoplasm]. Genes: peg.3913 or peg.2593 or peg.2682
- cysteate transport via ABC system (rxn05599): ATP [cytoplasm] + L-cysteate [extracellular region] + H2O [cytoplasm] => ADP [cytoplasm] + H(+) [cytoplasm] + L-cysteate [cytoplasm] + phosphate [cytoplasm]. Genes: (peg.3652 and peg.3653 and peg.3654) or peg.5290 or peg.5291 or peg.5292
- Maltose permease MAL31 (rxn05605): H(+) (translocated) [extracellular region] + (S)-malate [extracellular region] <=> H(+) (translocated) [cytoplasm] + (S)-malate [cytoplasm]. Genes: peg.3398
- D-methionine transport via ABC system (rxn05183): D-methionine [extracellular region] + ATP [cytoplasm] + H2O [cytoplasm] => ADP [cytoplasm] + D-methionine [cytoplasm] + H(+) [cytoplasm] + phosphate [cytoplasm]. Genes: peg.2694 or (peg.4238 and peg.4239 and peg.4240). EC 7.4.2.11
- L-methionine R-oxide transport via ABC system (rxn05614): ATP [cytoplasm] + L methionine R oxide [extracellular region] + H2O [cytoplasm] => ADP [cytoplasm] + H(+) [cytoplasm] + L methionine R oxide [cytoplasm] + phosphate [cytoplasm]. Genes: peg.2694 or (peg.4238 and peg.4239 and peg.4240)
- nonpolar-amino-acid-transporting ATPase (rxn05219): ATP [cytoplasm] + L-methionine [extracellular region] + H2O [cytoplasm] => ADP [cytoplasm] + H(+) [cytoplasm] + L-methionine [cytoplasm] + phosphate [cytoplasm]. Genes: peg.2694 or (peg.4238 and peg.4239 and peg.4240). EC 7.4.2.11
- ATP phosphohydrolase (Mg2+-importing) (rxn10571): ATP [cytoplasm] + Mg(2+) [extracellular region] + H2O [cytoplasm] => ADP [cytoplasm] + H(+) [cytoplasm] + Mg(2+) [cytoplasm] + phosphate [cytoplasm]. EC 7.2.2.14
- TRANS-RXN-141.ce (rxn05616): Mg(2+) [extracellular region] => Mg(2+) [cytoplasm]. Genes: peg.1074 or peg.2599
- ABC-type manganese permease complex (rxn05149): ATP [cytoplasm] + Mn(2+) [extracellular region] + H2O [cytoplasm] => ADP [cytoplasm] + H(+) [cytoplasm] + Mn(2+) [cytoplasm] + phosphate [cytoplasm]. Genes: peg.4160 and peg.4220 and peg.4221 and peg.4222. EC 7.2.2.5
- manganese transport in via proton symport (rxn05618): H(+) (translocated) [extracellular region] + Mn(2+) [extracellular region] => H(+) (translocated) [cytoplasm] + Mn(2+) [cytoplasm]. Genes: peg.2782
- ATP phosphohydrolase (molybdate-importing) (rxn05619): ATP [cytoplasm] + molybdate [extracellular region] + H2O [cytoplasm] => ADP [cytoplasm] + H(+) [cytoplasm] + molybdate [cytoplasm] + phosphate [cytoplasm]. Genes: peg.1630 and peg.1631 and peg.1632. EC 7.3.2.5
- methanesulfonate transport via ABC system (rxn05621): ATP [cytoplasm] + methanesulfonate [extracellular region] + H2O [cytoplasm] => ADP [cytoplasm] + methanesulfonate [cytoplasm] + H(+) [cytoplasm] + phosphate [cytoplasm]. Genes: (peg.3652 and peg.3653 and peg.3654) or peg.5290 or peg.5291 or peg.5292
- TRANS-RXNBWI-115525.ce.maizeexp.NA+_NA+ (rxn05209): H(+) (translocated) [extracellular region] + Na(+) [cytoplasm] <=> H(+) (translocated) [cytoplasm] + Na(+) [extracellular region]. Genes: peg.2882 or peg.2844
- NADH dehydrogenase (ubiquinone-8 & 3.5 protons) (rxn10122): 7 H(+) (translocated) [extracellular region] + 2 ubiquinol-8 [cytoplasm] + 2 NAD(+) [cytoplasm] <=> 7 H(+) (translocated) [cytoplasm] + 2 NADH [cytoplasm] + 2 ubiquinone-8 [cytoplasm] + 2 H(+) [cytoplasm]. Genes: peg.553 and peg.554 and peg.555 and peg.557 and peg.559 and peg.560 and peg.561 and peg.562 and peg.563 and peg.564 and peg.565 and peg.566 and peg.567 and peg.568. EC 1.6.5.3
- TRANS-RXN-173.ce (rxn05466): NH4(+) [extracellular region] <=> NH4(+) [cytoplasm]. Genes: peg.2047
- TRANS-RXNAVI-26568.ce (rxn05468): O2 [extracellular region] <=> O2 [cytoplasm]
- Octadecanoate transport via proton symport (rxn10161): H(+) (translocated) [extracellular region] + octadecanoate [extracellular region] <=> H(+) (translocated) [cytoplasm] + octadecanoate [cytoplasm]. Genes: peg.2764
- phosphate-transporting ATPase (rxn05145): ADP [cytoplasm] + H(+) [cytoplasm] + 2 phosphate [cytoplasm] <=> ATP [cytoplasm] + phosphate [extracellular region] + H2O [cytoplasm]. Genes: peg.1254 and peg.1255 and peg.1256 and peg.1257. EC 7.3.2.1
- Inorganic phosphate transporter (rxn05312): H(+) (translocated) [cytoplasm] + phosphate [cytoplasm] => H(+) (translocated) [extracellular region] + phosphate [extracellular region]. Genes: peg.1022 or peg.2966
- nonpolar-amino-acid-transporting ATPase (rxn05165): L-proline [extracellular region] + ATP [cytoplasm] + H2O [cytoplasm] => ADP [cytoplasm] + L-proline [cytoplasm] + H(+) [cytoplasm] + phosphate [cytoplasm]. Genes: peg.962 or (peg.1287 and peg.1288 and peg.1289) or (peg.2211 and peg.2212 and peg.2213) or (peg.3308 and peg.3309 and peg.3310 and peg.3311) or (peg.3461 and peg.3462 and peg.3463) or peg.426 or peg.4410 or peg.4701 or peg.4702 or peg.4703 or peg.961 or peg.963. EC 3.6.3.22, 7.4.2
- putrescine transport via ABC system (rxn05163): putrescine [extracellular region] + ATP [cytoplasm] + H2O [cytoplasm] => ADP [cytoplasm] + putrescine [cytoplasm] + H(+) [cytoplasm] + phosphate [cytoplasm]. Genes: (peg.4113 and peg.4114 and peg.4115 and peg.4116 and peg.4391) or (peg.4391 and peg.4729) or (peg.4391 and peg.4732) or (peg.4391 and peg.5004) or (peg.4391 and peg.5005) or (peg.4391 and peg.5006 and peg.5007). EC 7.6.2.11, 7.6.2.16
- D-ribose transport out via ABC system (rxn05644): D-ribose [cytoplasm] + ATP [cytoplasm] + H2O [cytoplasm] => ADP [cytoplasm] + D-ribose [extracellular region] + H(+) [cytoplasm] + phosphate [cytoplasm]. Genes: peg.4606 and peg.4607
- sulfate transport in via proton symport (rxn05651): H(+) (translocated) [extracellular region] + sulfate [extracellular region] <=> H(+) (translocated) [cytoplasm] + sulfate [cytoplasm]. Genes: peg.2392
- spermidine transport via ABC system (rxn05175): spermidine [extracellular region] + ATP [cytoplasm] + H2O [cytoplasm] => ADP [cytoplasm] + spermidine [cytoplasm] + H(+) [cytoplasm] + phosphate [cytoplasm]. Genes: (peg.4113 and peg.4114 and peg.4115 and peg.4116 and peg.4391) or (peg.4391 and peg.4729) or (peg.4391 and peg.4732) or (peg.4391 and peg.5004) or (peg.4391 and peg.5005) or (peg.4391 and peg.5006 and peg.5007). EC 7.6.2.11
- Transport of succinate, extracellular (rxn05654): H(+) (translocated) [extracellular region] + succinate [extracellular region] <=> H(+) (translocated) [cytoplasm] + succinate [cytoplasm]. Genes: peg.4589 or peg.2033 or peg.3047 or peg.3074 or peg.3360 or peg.3398
- sulfoacetate transport via ABC system (rxn05656): ATP [cytoplasm] + sulfoacetate [extracellular region] + H2O [cytoplasm] => ADP [cytoplasm] + sulfoacetate [cytoplasm] + H(+) [cytoplasm] + phosphate [cytoplasm]. Genes: (peg.3652 and peg.3653 and peg.3654) or peg.5290 or peg.5291 or peg.5292
- sulfate-transporting ATPase (rxn05153): ATP [cytoplasm] + sulfate [extracellular region] + H2O [cytoplasm] => ADP [cytoplasm] + H(+) [cytoplasm] + sulfate [cytoplasm] + phosphate [cytoplasm]. Genes: (peg.1182 and peg.1183 and peg.1184 and peg.1185) or (peg.3896 and peg.3897 and peg.3898 and peg.3962). EC 7.3.2.3
- ATP phosphohydrolase (taurine-importing) (rxn05172): ATP [cytoplasm] + taurine [extracellular region] + H2O [cytoplasm] => ADP [cytoplasm] + H(+) [cytoplasm] + taurine [cytoplasm] + phosphate [cytoplasm]. Genes: (peg.3652 and peg.3653 and peg.3654) or peg.5290 or peg.5291 or peg.5292. EC 7.6.2.7
- NAD(P) transhydrogenase (rxn10125): 2 H(+) (translocated) [extracellular region] + NADH [cytoplasm] + NADP(+) [cytoplasm] <=> 2 H(+) (translocated) [cytoplasm] + NAD(+) [cytoplasm] + NADPH [cytoplasm]. Genes: peg.2709 or (peg.2326 and peg.2327). EC 1.6.1.1
- thiamine transport via ABC system (rxn05177): ATP [cytoplasm] + thiamine [extracellular region] + H2O [cytoplasm] => ADP [cytoplasm] + H(+) [cytoplasm] + thiamine [cytoplasm] + phosphate [cytoplasm]. Genes: peg.2001 and peg.2002 and peg.2003. EC 7.6.2.15
- thiosulfate transport via ABC system (rxn05176): thiosulfate [extracellular region] + ATP [cytoplasm] + H2O [cytoplasm] => thiosulfate [cytoplasm] + ADP [cytoplasm] + H(+) [cytoplasm] + phosphate [cytoplasm]. Genes: peg.1182 or peg.1185 or peg.3896 or peg.3962. EC 7.3.2.3
- Tetradecanoate transport via proton symport (rxn10163): H(+) (translocated) [extracellular region] + tetradecanoate [extracellular region] <=> H(+) (translocated) [cytoplasm] + tetradecanoate [cytoplasm]. Genes: peg.2764
- nonpolar-amino-acid-transporting ATPase (rxn05168): L-valine [extracellular region] + ATP [cytoplasm] + H2O [cytoplasm] => ADP [cytoplasm] + L-valine [cytoplasm] + H(+) [cytoplasm] + phosphate [cytoplasm]. Genes: peg.4266 or peg.2361 or peg.3622 or (peg.4268 and peg.4269) or peg.5183 or (peg.5186 and peg.5187) or (peg.2547 and peg.2548 and peg.2549 and peg.2550). EC 7.4.2.2
- D-xylose transport via ABC system (rxn05167): D-xylose [extracellular region] + ATP [cytoplasm] + H2O [cytoplasm] => ADP [cytoplasm] + D-xylose [cytoplasm] + H(+) [cytoplasm] + phosphate [cytoplasm]. Genes: peg.4081 and peg.4082 and peg.4083
- ZN2t4 (rxn05315): H(+) (translocated) [extracellular region] + Zn(2+) [cytoplasm] + K(+) [extracellular region] <=> H(+) (translocated) [cytoplasm] + Zn(2+) [extracellular region] + K(+) [cytoplasm]. Genes: peg.1285
- zinc transport via ABC system (rxn05150): ATP [cytoplasm] + Zn(2+) [extracellular region] + H2O [cytoplasm] => ADP [cytoplasm] + Zn(2+) [cytoplasm] + H(+) [cytoplasm] + phosphate [cytoplasm]. Genes: peg.3141 or peg.3140 or peg.3139 or (peg.1992 and peg.1993 and peg.1994). EC 7.2.2.20
- L-arabinose transport via ABC system (rxn05173): L-arabinose [extracellular region] + ATP [cytoplasm] + H2O [cytoplasm] => ADP [cytoplasm] + L-arabinose [cytoplasm] + H(+) [cytoplasm] + phosphate [cytoplasm]. Genes: peg.3339
- oligopeptide-transporting ATPase (rxn05543): ATP [cytoplasm] + L-alanyl-L-histidine [extracellular region] + H2O [cytoplasm] => ADP [cytoplasm] + L-alanyl-L-histidine [cytoplasm] + H(+) [cytoplasm] + phosphate [cytoplasm]. Genes: 41 alternative complexes formed from peg.3367, peg.4124, peg.2826, peg.3247, peg.3599, peg.2832, peg.4347, peg.4737, peg.3248, peg.3790, peg.4463, peg.3788, peg.3830, peg.3246, peg.2438, peg.2439, peg.2440, peg.2441, peg.2498, peg.2499, peg.2821, peg.2822, peg.2833, peg.2834, peg.2953, peg.2955, peg.2956, peg.2959, peg.3611, peg.3612, peg.3613, peg.3614, peg.3615, peg.3729, peg.3768, peg.3769, peg.3791, peg.3831, peg.3832, peg.3833, peg.4123, peg.4125, peg.4126, peg.4127, peg.4131, peg.4132, peg.4275, peg.4346, peg.4934, peg.4935, peg.5279, peg.5345, peg.5346, peg.955, peg.956. EC 3.6.3.23
- Biotin ABC transporter (rxn05223): ATP [cytoplasm] + biotin [extracellular region] + H2O [cytoplasm] => ADP [cytoplasm] + biotin [cytoplasm] + H(+) [cytoplasm] + phosphate [cytoplasm]. Genes: peg.1111
- Lead (Pb+2) ABC transporter (rxn10344): Pb(2+) [cytoplasm] + ATP [cytoplasm] + H2O [cytoplasm] => ADP [cytoplasm] + Pb(2+) [extracellular region] + H(+) [cytoplasm] + phosphate [cytoplasm]. Genes: peg.1223 or peg.1359 or peg.2493. EC 7.2.2
- Gly-Cys ABC transporters (rxn12848): ATP [cytoplasm] + Gly-Cys [extracellular region] + H2O [cytoplasm] => ADP [cytoplasm] + H(+) [cytoplasm] + Gly-Cys [cytoplasm] + phosphate [cytoplasm]. Genes: 41 alternative complexes formed from peg.3367, peg.4124, peg.2826, peg.3247, peg.3599, peg.2832, peg.4347, peg.4737, peg.3248, peg.3790, peg.4463, peg.3788, peg.3830, peg.3246, peg.2438, peg.2439, peg.2440, peg.2441, peg.2498, peg.2499, peg.2821, peg.2822, peg.2833, peg.2834, peg.2953, peg.2955, peg.2956, peg.2959, peg.3611, peg.3612, peg.3613, peg.3614, peg.3615, peg.3729, peg.3768, peg.3769, peg.3791, peg.3831, peg.3832, peg.3833, peg.4123, peg.4125, peg.4126, peg.4127, peg.4131, peg.4132, peg.4275, peg.4346, peg.4934, peg.4935, peg.5279, peg.5345, peg.5346, peg.955, peg.956
- Gly-Try ABC transporters (rxn12851): ATP [cytoplasm] + Gly-Tyr [extracellular region] + H2O [cytoplasm] => ADP [cytoplasm] + H(+) [cytoplasm] + Gly-Tyr [cytoplasm] + phosphate [cytoplasm]. Genes: 41 alternative complexes formed from peg.3367, peg.4124, peg.2826, peg.3247, peg.3599, peg.2832, peg.4347, peg.4737, peg.3248, peg.3790, peg.4463, peg.3788, peg.3830, peg.3246, peg.2438, peg.2439, peg.2440, peg.2441, peg.2498, peg.2499, peg.2821, peg.2822, peg.2833, peg.2834, peg.2953, peg.2955, peg.2956, peg.2959, peg.3611, peg.3612, peg.3613, peg.3614, peg.3615, peg.3729, peg.3768, peg.3769, peg.3791, peg.3831, peg.3832, peg.3833, peg.4123, peg.4125, peg.4126, peg.4127, peg.4131, peg.4132, peg.4275, peg.4346, peg.4934, peg.4935, peg.5279, peg.5345, peg.5346, peg.955, peg.956
- Gly-Phe ABC transporters (rxn12850): ATP [cytoplasm] + Gly-Phe [extracellular region] + H2O [cytoplasm] => ADP [cytoplasm] + H(+) [cytoplasm] + Gly-Phe [cytoplasm] + phosphate [cytoplasm]. Genes: 41 alternative complexes formed from peg.3367, peg.4124, peg.2826, peg.3247, peg.3599, peg.2832, peg.4347, peg.4737, peg.3248, peg.3790, peg.4463, peg.3788, peg.3830, peg.3246, peg.2438, peg.2439, peg.2440, peg.2441, peg.2498, peg.2499, peg.2821, peg.2822, peg.2833, peg.2834, peg.2953, peg.2955, peg.2956, peg.2959, peg.3611, peg.3612, peg.3613, peg.3614, peg.3615, peg.3729, peg.3768, peg.3769, peg.3791, peg.3831, peg.3832, peg.3833, peg.4123, peg.4125, peg.4126, peg.4127, peg.4131, peg.4132, peg.4275, peg.4346, peg.4934, peg.4935, peg.5279, peg.5345, peg.5346, peg.955, peg.956
- MOPS transport via ABC system (rxn05620): ATP [cytoplasm] + 3-(N-morpholino)propanesulfonate [extracellular region] + H2O [cytoplasm] => ADP [cytoplasm] + H(+) [cytoplasm] + 3-(N-morpholino)propanesulfonate [cytoplasm] + phosphate [cytoplasm]. Genes: (peg.3652 and peg.3653 and peg.3654) or peg.5290 or peg.5291 or peg.5292
- (rxn10120): 2 H(+) (translocated) [extracellular region] + nitrite [cytoplasm] + ubiquinone-8 [cytoplasm] + H2O [cytoplasm] <=> 2 H(+) (translocated) [cytoplasm] + ubiquinol-8 [cytoplasm] + nitrate [cytoplasm]. Genes: peg.3216 or peg.4100 or (peg.4101 and peg.4102)
- monosaccharide-transporting ATPase (rxn05160): D-ribose [extracellular region] + ATP [cytoplasm] + H2O [cytoplasm] => ADP [cytoplasm] + D-ribose [cytoplasm] + H(+) [cytoplasm] + phosphate [cytoplasm]. Genes: peg.4606 and peg.4607. EC 3.6.3.17
- TRANS-RXN4LZ-7041.ce (rxn05667): urea [extracellular region] <=> urea [cytoplasm]
- cytochrome-c oxidase (H+/e- = 2) (rxn10043): 8 H(+) (translocated) [extracellular region] + 4 Cytochrome c3 [cytoplasm] + 2 H2O [cytoplasm] <=> 8 H(+) (translocated) [cytoplasm] + 4 Cytochrome c2 [cytoplasm] + O2 [cytoplasm]. Genes: peg.1131 and peg.1132 and peg.1135. EC 1.9.3.1
- oligopeptide-transporting ATPase (rxn05537): ATP [cytoplasm] + glycyl-L-aspartate [extracellular region] + H2O [cytoplasm] => ADP [cytoplasm] + glycyl-L-aspartate [cytoplasm] + H(+) [cytoplasm] + phosphate [cytoplasm]. Genes: 41 alternative complexes formed from peg.3367, peg.4124, peg.2826, peg.3247, peg.3599, peg.2832, peg.4347, peg.4737, peg.3248, peg.3790, peg.4463, peg.3788, peg.3830, peg.3246, peg.2438, peg.2439, peg.2440, peg.2441, peg.2498, peg.2499, peg.2821, peg.2822, peg.2833, peg.2834, peg.2953, peg.2955, peg.2956, peg.2959, peg.3611, peg.3612, peg.3613, peg.3614, peg.3615, peg.3729, peg.3768, peg.3769, peg.3791, peg.3831, peg.3832, peg.3833, peg.4123, peg.4125, peg.4126, peg.4127, peg.4131, peg.4132, peg.4275, peg.4346, peg.4934, peg.4935, peg.5279, peg.5345, peg.5346, peg.955, peg.956. EC 3.6.3.23
- coupling factors (F0, F1 and CF1) (rxn10042): 4 H(+) (translocated) [extracellular region] + ADP [cytoplasm] + H(+) [cytoplasm] + phosphate [cytoplasm] <=> 4 H(+) (translocated) [cytoplasm] + ATP [cytoplasm] + H2O [cytoplasm]. Genes: peg.1077 and peg.1078 and peg.1079 and peg.1081 and peg.1783 and peg.1784 and peg.1785 and peg.1786 and peg.1787. EC 7.1.2.2
- butanesulfonate transport via ABC system (rxn05512): ATP [cytoplasm] + butane-1-sulfonate [extracellular region] + H2O [cytoplasm] => ADP [cytoplasm] + H(+) [cytoplasm] + butane-1-sulfonate [cytoplasm] + phosphate [cytoplasm]. Genes: (peg.3652 and peg.3653 and peg.3654) or peg.5290 or peg.5291 or peg.5292
- chromate transport out via proton antiport (rxn05526): H(+) (translocated) [extracellular region] + chromate [cytoplasm] <=> H(+) (translocated) [cytoplasm] + chromate [extracellular region]. Genes: peg.2989
- oligopeptide-transporting ATPase (rxn05544): ATP [cytoplasm] + L-alanyl-L-leucine [extracellular region] + H2O [cytoplasm] => ADP [cytoplasm] + H(+) [cytoplasm] + L-alanyl-L-leucine [cytoplasm] + phosphate [cytoplasm]. Genes: 41 alternative complexes formed from peg.3367, peg.4124, peg.2826, peg.3247, peg.3599, peg.2832, peg.4347, peg.4737, peg.3248, peg.3790, peg.4463, peg.3788, peg.3830, peg.3246, peg.2438, peg.2439, peg.2440, peg.2441, peg.2498, peg.2499, peg.2821, peg.2822, peg.2833, peg.2834, peg.2953, peg.2955, peg.2956, peg.2959, peg.3611, peg.3612, peg.3613, peg.3614, peg.3615, peg.3729, peg.3768, peg.3769, peg.3791, peg.3831, peg.3832, peg.3833, peg.4123, peg.4125, peg.4126, peg.4127, peg.4131, peg.4132, peg.4275, peg.4346, peg.4934, peg.4935, peg.5279, peg.5345, peg.5346, peg.955, peg.956. EC 3.6.3.23
